Triacylglycerol biosynthesis in Hansenula anomala

Class: Glycerolipid metabolism. Proteins placed by automatic annotation (unreviewed entries).

Member: diacylglycerol O-acyltransferase (EC 2.3.1.20). Genes: WICANDRAFT_85414 (A0A1E3P0E3)
  an acyl-CoA + a 1,2-diacyl-sn-glycerol = a triacyl-sn-glycerol + CoA [RHEA:10868]
